Pathway: RNA polymerase - Henningerozyma blattae
KEGG pathway tbl03020
Organism: Henningerozyma blattae (Eukaryotes > Fungi > Ascomycetes > Saccharomycetes)
Genes are placed on KEGG's reference pathway by orthology. The organism may not use every step.
Class: Genetic Information Processing > Transcription

Genes:
TBLA0A02460 (TBLA_0A02460): hypothetical protein [K03010; EC 2.7.7.6]
TBLA0F02170 (TBLA_0F02170): hypothetical protein [K03006; EC 2.7.7.6]
TBLA0J01520 (TBLA_0J01520): hypothetical protein [K03011]
TBLA0E03150 (TBLA_0E03150): hypothetical protein [K03008]
TBLA0B06500 (TBLA_0B06500): hypothetical protein [K03012]
TBLA0D01800 (TBLA_0D01800): hypothetical protein [K03015]
TBLA0B05290 (TBLA_0B05290): hypothetical protein [K03017]
TBLA0B04150 (TBLA_0B04150): hypothetical protein [K03021; EC 2.7.7.6]
TBLA0A03720 (TBLA_0A03720): hypothetical protein [K03018; EC 2.7.7.6]
TBLA0B01290 (TBLA_0B01290): hypothetical protein [K03020]
TBLA0F01700 (TBLA_0F01700): hypothetical protein [K03027]
TBLA0B05000 (TBLA_0B05000): hypothetical protein [K03023]
TBLA0F02290 (TBLA_0F02290): hypothetical protein [K03026]
TBLA0D05480 (TBLA_0D05480): hypothetical protein [K14721]
TBLA0C01070 (TBLA_0C01070): hypothetical protein [K03025]
TBLA0D00310 (TBLA_0D00310): hypothetical protein [K03024]
TBLA0C03050 (TBLA_0C03050): hypothetical protein [K03022]
TBLA0H02480 (TBLA_0H02480): hypothetical protein [K25304]
TBLA0I01990 (TBLA_0I01990): hypothetical protein [K03019]
TBLA0E03910 (TBLA_0E03910): hypothetical protein [K03002; EC 2.7.7.6]
TBLA0E01930 (TBLA_0E01930): hypothetical protein [K02999; EC 2.7.7.6]
TBLA0D03700 (TBLA_0D03700): hypothetical protein [K03000]
TBLA0A04060 (TBLA_0A04060): hypothetical protein [K03001]
TBLA0B06540 (TBLA_0B06540): hypothetical protein [K03003]
TBLA0A04550 (TBLA_0A04550): hypothetical protein [K03004]
TBLA0A05730 (TBLA_0A05730): hypothetical protein [K03005]
TBLA0F01160 (TBLA_0F01160): hypothetical protein [K03013]
TBLA0B04970 (TBLA_0B04970): hypothetical protein [K03014]
TBLA0J00350 (TBLA_0J00350): hypothetical protein [K03016]
TBLA0B00880 (TBLA_0B00880): hypothetical protein [K03009]
TBLA0B04110 (TBLA_0B04110): hypothetical protein [K03007]
